Nucleotides and nucleic acids in Deinococcus misasensis DSM 22328
Subsystem of EMBL GEMs Deinococcus misasensis DSM 22328, a genome-scale metabolic model of Deinococcus misasensis DSM 22328. It holds 10 reactions and 9 genes.
The model file names no subsystems; reactions are grouped by the subsystem or pathway that their identifiers have in BiGG, VMH, KEGG or MetaCyc, so a group may be only a fragment of its pathway.

1. 3  nucleotidase  3  AMP (3NUCLE1), EC 3.1.3.6
   H2O + 3'-AMP => Adenosine + Phosphate  (cytosol)
   Genes: WP_034346375.1

2. 3  nucleotidase  3  UMP (3NUCLE2), EC 3.1.3.6
   H2O + 3'-UMP => Phosphate + Uridine  (cytosol)
   Genes: WP_034346375.1

3. 3  nucleotidase  3  cMP (3NUCLE3), EC 3.1.3.6
   H2O + 3'-cmp => Cytidine + Phosphate  (cytosol)
   Genes: WP_034346375.1

4. 3  nucleotidase  guanosine 3  phosphate (3NUCLE4), EC 3.1.3.6
   H2O + 3'-GMP => Guanosine + Phosphate  (cytosol)
   Genes: WP_034346375.1

5. Deoxycytidine kinase (ADADir), EC 2.7.1.145, 2.7.1.213, 2.7.1.74
   ATP + Deoxycytidine => ADP + DCMP + H+  (cytosol)
   Genes: WP_034346294.1

6. Deoxyinosine kinase (DINSK)
   ATP + Deoxyinosine => ADP + DIMP  (cytosol)
   Genes: WP_034346298.1

7. NAD kinase  dTTP (NADK5), EC 2.7.1.23
   DTTP + Nicotinamide adenine dinucleotide => DTDP + H+ + Nicotinamide adenine dinucleotide phosphate  (cytosol)

8. Phosphoribosylformylglycinamidine synthase (PRFGS_1), EC 6.3.5.3
   ATP + N2-Formyl-N1-(5-phospho-D-ribosyl)glycinamide + L-Glutamine + H2O => ADP + 2-(Formamido)-N1-(5-phospho-D-ribosyl)acetamidine + L-Glutamate + 2 H+ + Phosphate  (cytosol)
   Genes: WP_034335013.1 and WP_034335015.1 and WP_034335019.1

9. Phosphoribosylaminoimidazole synthetase (PRAIS_1), EC 6.3.3.1
   ATP + 2-(Formamido)-N1-(5-phospho-D-ribosyl)acetamidine => ADP + 5-amino-1-(5-phospho-D-ribosyl)imidazole + H+ + Phosphate  (cytosol)
   Genes: WP_034338874.1

10. Uricase (URIC), EC 1.7.3.3
   2 H2O + O2 + Urate => Allantoin + CO2 + Hydrogen peroxide  (cytosol)
   Genes: WP_034340357.1 or WP_084571385.1